A KEGG organism pathway
Organism: Staphylococcus schleiferi 2317-03 (Prokaryotes > Bacteria > Bacilli > Staphylococcus)
The steps and any description are KEGG's general ones. This genome's genes are matched to them by orthology.

## Reactions
- 1D-myo-Inositol 3-phosphate => myo-Inositol. 1D-myo-Inositol 3-phosphate + H2O <=> myo-Inositol + Orthophosphate (R01187, EC 3.1.3.25). Catalysed by myo-inositol-1(or 4)-monophosphatase: RN70_02935, RN70_08675.
- 1-Phosphatidyl-D-myo-inositol => Inositol 1-phosphate. 1-Phosphatidyl-D-myo-inositol + H2O <=> Inositol 1-phosphate + 1,2-Diacyl-sn-glycerol (R03332, EC 3.1.4.3). Catalysed by phospholipase C: RN70_12120.
- Inositol 1-phosphate => myo-Inositol. Inositol 1-phosphate + H2O <=> myo-Inositol + Orthophosphate (R01185, EC 3.1.3.25). Catalysed by myo-inositol-1(or 4)-monophosphatase: RN70_02935, RN70_08675.
- Glycerone phosphate => D-Glyceraldehyde 3-phosphate. D-Glyceraldehyde 3-phosphate <=> Glycerone phosphate (R01015, EC 5.3.1.1). Catalysed by triosephosphate isomerase (TIM): tpiA (RN70_10135).
- myo-Inositol 4-phosphate => myo-Inositol. myo-Inositol 4-phosphate + H2O <=> myo-Inositol + Orthophosphate (R01186, EC 3.1.3.25). Catalysed by myo-inositol-1(or 4)-monophosphatase: RN70_02935, RN70_08675.

This pathway is Inositol phosphate metabolism - Staphylococcus schleiferi 2317-03.
KEGG pathway sscz00562
Class: Metabolism > Carbohydrate metabolism
